Glycerol degradation via glycerol kinase pathway in Macrococcus brunensis

Class: Polyol metabolism. Proteins placed by automatic annotation (unreviewed entries).

Sub-pathway: sn-glycerol 3-phosphate from glycerol
Step 1 of 1: glycerol kinase (EC 2.7.1.30). Genes: glpK (ERX27_08595, A0A4R6BBV6)
  glycerol + ATP = sn-glycerol 3-phosphate + ADP + H(+) [RHEA:21644]

Sub-pathway: glycerone phosphate from sn-glycerol 3-phosphate (anaerobic route)
Step 1 of 1: glycerol-3-phosphate dehydrogenase (EC 1.1.5.3). Genes: ERX27_08590 (A0A4R6BBW4)
  a quinone + sn-glycerol 3-phosphate = dihydroxyacetone phosphate + a quinol [RHEA:18977]
